Amino Acid Metabolism in Bacillus cihuensis FJAT 14515
Subsystem of EMBL GEMs Bacillus cihuensis FJAT 14515, a genome-scale metabolic model of Bacillus cihuensis FJAT 14515. It holds 3 reactions and 3 genes.
The model file names no subsystems; reactions are grouped by the subsystem or pathway that their identifiers have in BiGG, VMH, KEGG or MetaCyc, so a group may be only a fragment of its pathway.

1. L-alanine dehydrogenase, EC 1.4.1.1
   L-Alanine + H2O + NAD+ → H+ + NADH + Ammonium + Pyruvate  (cytosol)
   Genes: WP_028391694.1 or WP_028392499.1

2. Pyridoxal-5-phosphate synthase
   Glyceraldehyde 3-phosphate + L-Glutamine + Alpha-D-Ribose 5-phosphate → L-Glutamate + H+ + 3 H2O + Phosphate + Pyridoxal 5'-phosphate  (cytosol)

3. Ornithine transacetylase, EC 2.3.1.35
   N2-Acetyl-L-ornithine + L-Glutamate ⇌ N-Acetyl-L-glutamate + Ornithine  (cytosol)
   Genes: WP_028393206.1

Genes: WP_028391694.1, WP_028392499.1, WP_028393206.1